Gut microbiome atlas model msp_1250: Glycerolipid metabolism
Organism: Drancourtella sp. An12 & An57 (metagenomic species pangenome msp_1250)
8 reactions.
The model file names no subsystems; reactions are grouped by the subsystem or pathway that their identifiers have in BiGG, VMH, KEGG or MetaCyc, so a group may be only a fragment of its pathway.

reaction | equation | compartment | EC | gene rule | PMID
rxn00762: Glycerol:NAD+ oxidoreductase | NADH + H+ + Glycerone → NAD + Glycerol | cytosol | 1.1.1.6 | - | -
rxn00615: ATP:glycerol 3-phosphotransferase | ATP + Glycerol → ADP + Glycerol-3-phosphate | cytosol | 2.7.1.30 | - | -
rxn00763: Glycerol:NAD+ oxidoreductase | NADH + H+ + D-Glyceraldehyde → NAD + Glycerol | cytosol | 1.1.1.1, 1.1.1.2, 1.1.1.21, 1.1.1.72 | - | -
rxn00765: Glycerol:NADP+ oxidoreductase | NADPH + H+ + D-Glyceraldehyde → NADP + Glycerol | cytosol | 1.1.1.1, 1.1.1.2, 1.1.1.21, 1.1.1.72 | - | -
rxn01286: D-Glyceraldehyde:NAD+ oxidoreductase | H2O + NAD + D-Glyceraldehyde → NADH + 2 H+ + Glycerate | cytosol | 1.2.1.3 | - | -
rxn06139: ATP:1,2-diacylglycerol 3-phosphotransferase | ATP + 1,2-Diacyl-sn-glycerol → ADP + 1,2-diacyl-sn-glycerol 3-phosphate | cytosol | 2.7.1.107 | - | -
rxn06140: 1-acylglycerol-3-phosphate O-acyltransferase | 1-Acyl-sn-glycerol 3-phosphate + Acyl-CoA → CoA + 1,2-diacyl-sn-glycerol 3-phosphate | cytosol | 2.3.1.51 | - | -
rxn11609: Digalactosyl-diacylglycerol galactohydrolase | H2O + DGDG → Galactose + MGDG | cytosol | 3.2.1.22 | - | -